Cobalamine/B12 biosynthesis in Pleurocapsa PCC 7327

Genome GCF_000317025.1 (Cyanobacteriota); 19 of 24 orthologous groups present.

- CysG, Uroporphyrinogen-III C-methyltransferase (COG0007; EC 2.1.1.107): PLE7327_RS08115 (WP_015143369.1, 258 aa), PLE7327_RS17330 (WP_015145096.1, 510 aa), PLE7327_RS22290 (WP_015146025.1, 259 aa)
- CobF, Precorrin-2 methylase (COG2243; EC 2.1.1.130): PLE7327_RS10135 (WP_015143742.1, 241 aa)
- CobJ, Precorrin-3B methylase (COG1010; EC 2.1.1.131): PLE7327_RS09320 (WP_015143597.1, 628 aa)
- CobM, Precorrin-4 methylase (COG2875; EC 2.1.1.133;EC 2.1.1.271): PLE7327_RS04245 (WP_015142629.1, 268 aa)
- CobK, Precorrin-6x reductase (COG2099; EC 1.3.1.54): PLE7327_RS10025 (WP_015143721.1, 277 aa)
- CobL, Precorrin-6B methylase 1 (COG2241; EC 2.1.1.132): PLE7327_RS05320 (WP_015142837.1, 413 aa)
- CobL, Precorrin-6B methylase 2 (COG2242; EC 2.1.1.132): PLE7327_RS05320 (WP_015142837.1, 413 aa), PLE7327_RS06530 (WP_217523341.1, 289 aa), PLE7327_RS10610 (WP_015143831.1, 198 aa)
- CobH, Precorrin-8X methylmutase CbiC/CobH (COG2082; EC 5.4.99.61): PLE7327_RS03715 (WP_015142522.1, 204 aa), PLE7327_RS05315 (WP_015142836.1, 206 aa)
- CobB, Cobyrinic acid a,c-diamide synthase (COG1797; EC 6.3.5.9;EC6.3.5.11): PLE7327_RS00415 (WP_015141882.1, 466 aa)
- CobN, Cobalamin biosynthesis protein CobN, Mg-chelatase (COG1429; EC 6.6.1.2): PLE7327_RS08390 (WP_015143412.1, 1261 aa), PLE7327_RS16250 (WP_015144891.1, 1240 aa), PLE7327_RS16450 (WP_015144925.1, 1336 aa)
- BtuR, ATP:corrinoid adenosyltransferase (COG2109; EC 2.5.1.17): PLE7327_RS15710 (WP_015144790.1, 202 aa)
- CobQ, Cobyric acid synthase (COG1492; EC 6.3.5.10): PLE7327_RS21350 (WP_015145841.1, 496 aa)
- CbiB, Cobalamin biosynthesis protein CobD/CbiB (COG1270; EC 6.3.1.10): PLE7327_RS12835 (WP_015144257.1, 326 aa)
- CobU, Adenosyl cobinamide kinase/adenosyl cobinamide phosphate guanylyltransferase (COG2087; EC 2.7.7.62;EC 2.7.1.156): PLE7327_RS11810 (WP_015144063.1, 190 aa)
- CobS, Cobalamin synthase CobS (adenosylcobinamide-GDP ribazoletransferase) (COG0368; EC 2.7.8.26): PLE7327_RS16270 (WP_015144895.1, 263 aa)
- SirB, Sirohydrochlorin ferrochelatase (COG2138; EC 4.99.1.3): PLE7327_RS08110 (WP_015143368.1, 263 aa), PLE7327_RS12345 (WP_041393229.1, 333 aa)
- CbiG, Cobalt-precorrin 5A hydrolase (COG2073; EC 3.7.1.12): PLE7327_RS09320 (WP_015143597.1, 628 aa)
- CbiD, Cobalt-precorrin-5B methyltransferase (COG1903; EC 2.1.1.195): PLE7327_RS17590 (WP_015145147.1, 374 aa)
- CobT, NaMN:DMB phosphoribosyltransferase (COG2038; EC 2.4.2.21): PLE7327_RS01685 (WP_015142128.1, 364 aa)
Not found in this genome: CobT2 (COG4547), PduO (COG2096), CobY (COG2266), CbiK (COG4822), CbiZ (COG1865)
